Tetrahydrofolate biosynthesis in Fibrella aestuarina BUZ 2

Class: Cofactor biosynthesis. Proteins placed by automatic annotation (unreviewed entries).

Sub-pathway: 2-amino-4-hydroxy-6-hydroxymethyl-7,8-dihydropteridine diphosphate from 7,8-dihydroneopterin triphosphate
Step 3 of 4: dihydroneopterin aldolase (EC 4.1.2.25). Genes: FAES_4092 (I0KD89)
  7,8-dihydroneopterin = 6-hydroxymethyl-7,8-dihydropterin + glycolaldehyde [RHEA:10540]

Sub-pathway: 5,6,7,8-tetrahydrofolate from 7,8-dihydrofolate
Step 1 of 1: dihydrofolate reductase (EC 1.5.1.3). Genes: FAES_0678 (I0K3I6)
  (6S)-5,6,7,8-tetrahydrofolate + NADP(+) = 7,8-dihydrofolate + NADPH + H(+) [RHEA:15009]

Not placed at a step:
Other members. Genes: folK (FAES_0725, I0K3N3)
